Organism: Neoaquamicrobium microcysteis. Proteins placed by automatic annotation (unreviewed entries).

Sub-pathway: GMP from XMP (L-Gln route)
Step 1 of 1: GMP synthase (glutamine-hydrolyzing) (EC 6.3.5.2). Genes: guaA (FY036_12635, A0A5D4GXE1)
  XMP + L-glutamine + ATP + H2O = GMP + L-glutamate + AMP + diphosphate + 2 H(+) [RHEA:11680]

Pathway: GMP biosynthesis (purine metabolism) in Neoaquamicrobium microcysteis.
